FAD biosynthesis in Arenimonas composti TR7-09 = DSM 18010

Class: Cofactor biosynthesis. Proteins placed by automatic annotation (unreviewed entries).

Sub-pathway: FAD from FMN
Step 1 of 1: FAD synthase (EC 2.7.7.2); riboflavin kinase (EC 2.7.1.26). Genes: P873_06700 (A0A091BCG1)
  FMN + ATP + H(+) = FAD + diphosphate [RHEA:17237]
  riboflavin + ATP = FMN + ADP + H(+) [RHEA:14357]
